Organism: Quercus lobata
Source: MapMan bin assignment (PLAZA 5.0)

Genes assigned to this bin (1):
- LOC115955606 (cytochrome C oxidase assembly protein)

MapMan bin: Cellular respiration > oxidative phosphorylation > cytochrome c oxidase complex > accessory assembly components > component COX16
Identifier: 2.4.5.2.4
Parent bin: Cellular respiration > oxidative phosphorylation > cytochrome c oxidase complex > accessory assembly components
